Cationic antimicrobial peptide (CAMP) resistance - Aquirufa antheringensis
KEGG pathway aanh01503
Organism: Aquirufa antheringensis (Prokaryotes > Bacteria > Bacteroidota > Aquirufa)
The steps and any description are KEGG's general ones. This genome's genes are matched to them by orthology.
Class: Human Diseases > Drug resistance: antimicrobial

Interactions and regulation (reference wiring, genes placed by orthology)
* G9X63_01680 [acrA]/G9X63_06325 [acrA] binds G9X63_06320 [acrB].
* lpxA activates KDO2-lipid A.

Genes
* G9X63_06285: N-acetylmuramoyl-L-alanine amidase [K01448; EC 3.5.1.28]
* G9X63_03415: Do family serine endopeptidase [K04771; EC 3.4.21.107]
* G9X63_01680: efflux RND transporter periplasmic adaptor subunit [K03585]
* G9X63_06325: efflux RND transporter periplasmic adaptor subunit [K03585]
* G9X63_06320: efflux RND transporter permease subunit [K18138]
* lpxA (G9X63_10895): acyl-ACP--UDP-N-acetylglucosamine O-acyltransferase [K00677; EC 2.3.1.129]
